Organism: Flavobacterium degerlachei. Proteins placed by automatic annotation (unreviewed entries).

Member: thymidylate synthase (EC 2.1.1.45). Genes: thyA (SAMN05444338_10683, A0A1H2Y231)
  dUMP + (6R)-5,10-methylene-5,6,7,8-tetrahydrofolate = 7,8-dihydrofolate + dTMP [RHEA:12104]

Pathway: dTTP biosynthesis (pyrimidine metabolism) in Flavobacterium degerlachei.
